EMBL GEMs Maritalea myrionectae DSM 19524: Transport, Outer Membrane Porin
Organism: Maritalea myrionectae DSM 19524
87 reactions and 5 genes.
The model file names no subsystems; reactions are grouped by the subsystem or pathway that their identifiers have in BiGG, VMH, KEGG or MetaCyc, so a group may be only a fragment of its pathway.

1. 23cAMP transport via diffusion (extracellular to periplasm)
   2',3'-Cyclic AMP [extracellular space] ⇌ 2',3'-Cyclic AMP [periplasm]

2. 23cCMP transport via diffusion (extracellular to periplasm)
   2',3'-Cyclic CMP [extracellular space] ⇌ 2',3'-Cyclic CMP [periplasm]

3. 23cGMP transport via diffusion (extracellular to periplasm)
   2',3'-Cyclic GMP [extracellular space] ⇌ 2',3'-Cyclic GMP [periplasm]

4. 23cUMP transport via diffusion (extracellular to periplasm)
   2',3'-Cyclic UMP [extracellular space] ⇌ 2',3'-Cyclic UMP [periplasm]

5. 3 hydroxyphenylacetic acid transport via diffusion extracellular to periplasm
   3 Hydroxyphenylacetic acid [extracellular space] ⇌ 3 Hydroxyphenylacetic acid [periplasm]
   Genes: WP_036220660.1 or WP_084634258.1

6. LalaDgluMdapDala (pentapeptide) transport via diffusion (extracellular to periplasm)
   L-alanine-D-glutamate-meso-2,6-diaminoheptanedioate-D-alanine [extracellular space] ⇌ L-alanine-D-glutamate-meso-2,6-diaminoheptanedioate-D-alanine [periplasm]

7. O-Acetyl-L-serine transport via diffusion (extracellular to periplasm)
   O-Acetyl-L-serine [extracellular space] ⇌ O-Acetyl-L-serine [periplasm]

8. Acetate transport via diffusion (extracellular to periplasm)
   Acetate [extracellular space] ⇌ Acetate [periplasm]
   Genes: WP_036221831.1

9. GlcNAc-anhMurNAc transport via diffusion (extracellular to periplasm)
   N-Acetyl-D-glucosamine(anhydrous)N-Acetylmuramic acid [extracellular space] ⇌ N-Acetyl-D-glucosamine(anhydrous)N-Acetylmuramic acid [periplasm]

10. L-arginine transport via diffusion (extracellular to periplasm)
   L-Arginine [extracellular space] ⇌ L-Arginine [periplasm]

11. Arsenite transport via diffusion (extracellular to periplasm)
   Arsenite [extracellular space] ⇌ Arsenite [periplasm]

12. L-aspartate transport via diffusion (extracellular to periplasm)
   L-Aspartate [extracellular space] ⇌ L-Aspartate [periplasm]

13. Butyrate transport via diffusion (extracellular to periplasm)
   Butyrate (n-C4:0) [extracellular space] ⇌ Butyrate (n-C4:0) [periplasm]
   Genes: WP_036221831.1

14. Calcium (Ca+2) transport via diffusion (extracellular to periplasm), EC 3.6.3.8
   Calcium [extracellular space] ⇌ Calcium [periplasm]
   Genes: WP_036221831.1

15. Cadmium (Cd+2) transport via diffusion (extracellular to periplasm)
   Cadmium [extracellular space] ⇌ Cadmium [periplasm]
   Genes: WP_036221831.1

16. Choline transport via diffusion (extracellular to periplasm)
   Choline [extracellular space] ⇌ Choline [periplasm]

17. Chloride (Cl-1) transport via diffusion (extracellular to periplasm)
   Chloride [extracellular space] ⇌ Chloride [periplasm]
   Genes: WP_036221831.1

18. CO2 transport via diffusion (extracellular to periplasm)
   CO2 [extracellular space] ⇌ CO2 [periplasm]
   Genes: WP_036221831.1

19. Cobalt (Co+2) transport via diffusion (extracellular to periplasm)
   Co2+ [extracellular space] ⇌ Co2+ [periplasm]
   Genes: WP_036221831.1

20. Copper (Cu+2) transport via diffusion (extracellular to periplasm)
   Cu2+ [extracellular space] ⇌ Cu2+ [periplasm]
   Genes: WP_036221831.1

21. Copper (Cu+1) transport via diffusion (extracellular to periplasm)
   Cu+ [extracellular space] ⇌ Cu+ [periplasm]
   Genes: WP_036221831.1

22. L-cysteine transport via diffusion (extracellular to periplasm)
   L-Cysteine [extracellular space] ⇌ L-Cysteine [periplasm]

23. Cytidine transport via diffusion (extracellular to periplasm)
   Cytidine [extracellular space] ⇌ Cytidine [periplasm]

24. D-arabinose transport via diffusion (extracellular to periplasm)
   D Arabinose [extracellular space] ⇌ D Arabinose [periplasm]
   Genes: WP_036220660.1 or WP_084634258.1

25. Deoxyribose transport via diffusion extracellular to periplasm
   Deoxyribose [extracellular space] ⇌ Deoxyribose [periplasm]
   Genes: WP_084634258.1

26. Ethanol transport via diffusion (extracellular to periplasm)
   Ethanol [extracellular space] ⇌ Ethanol [periplasm]
   Genes: WP_036221831.1

27. Iron (II) transport via diffusion (extracellular to periplasm)
   Fe2+ [extracellular space] ⇌ Fe2+ [periplasm]
   Genes: WP_036221831.1

28. Iron (III) transport via diffusion (extracellular to periplasm)
   Fe3+ [extracellular space] ⇌ Fe3+ [periplasm]
   Genes: WP_036221831.1

29. Formate transport via diffusion (extracellular to periplasm)
   Formate [extracellular space] ⇌ Formate [periplasm]
   Genes: WP_036221831.1

30. Glycero-3-phosphocholine transport via diffusion (extracellular to periplasm)
   Sn-Glycero-3-phosphocholine [extracellular space] ⇌ Sn-Glycero-3-phosphocholine [periplasm]

31. Glycero-3-phosphoethanolamine transport via diffusion (extracellular to periplasm)
   Sn-Glycero-3-phosphoethanolamine [extracellular space] ⇌ Sn-Glycero-3-phosphoethanolamine [periplasm]

32. Glycerophoglycerol transport via diffusion (extracellular to periplasm)
   Glycerophosphoglycerol [extracellular space] ⇌ Glycerophosphoglycerol [periplasm]

33. Glycero-3-phospho-1-inositol transport via diffusion (extracellular to periplasm)
   Sn-Glycero-3-phospho-1-inositol [extracellular space] ⇌ Sn-Glycero-3-phospho-1-inositol [periplasm]

34. Glycerophosphserine transport via diffusion (extracellular to periplasm)
   Glycerophosphoserine [extracellular space] ⇌ Glycerophosphoserine [periplasm]

35. Beta D-galactose transport via diffusion (extracellular to periplasm)
   Beta D-Galactose [extracellular space] ⇌ Beta D-Galactose [periplasm]

36. D-galacturonate transport via diffusion (extracellular to periplasm)
   D-Galacturonate [extracellular space] ⇌ D-Galacturonate [periplasm]
   Genes: WP_036221831.1

37. D-gluconate transport via diffusion (extracellular to periplasm)
   D-Gluconate [extracellular space] ⇌ D-Gluconate [periplasm]

38. Glucose transport via diffusion (extracellular to periplasm)
   D-Glucose [extracellular space] ⇌ D-Glucose [periplasm]

39. D-glucuronat transport via diffusion (extracellular to periplasm)
   D-Glucuronate [extracellular space] ⇌ D-Glucuronate [periplasm]
   Genes: WP_036221831.1

40. Glycine betaine transport via diffusion (extracellular to periplasm)
   Glycine betaine [extracellular space] ⇌ Glycine betaine [periplasm]

41. Glycerol-2-phosphate transport via diffusion (extracellular to periplasm)
   Glycerol 2-phosphate [extracellular space] ⇌ Glycerol 2-phosphate [periplasm]

42. Glycerol transport via diffusion (extracellular to periplasm)
   Glycerol [extracellular space] ⇌ Glycerol [periplasm]
   Genes: WP_036221831.1

43. Glycine transport via diffusion (extracellular to periplasm)
   Glycine [extracellular space] ⇌ Glycine [periplasm]

44. Guanosine transport via diffusion (extracellular to periplasm)
   Guanosine [extracellular space] ⇌ Guanosine [periplasm]

45. Glutathione transport via diffusion (extracellular to periplasm)
   Reduced glutathione [extracellular space] ⇌ Reduced glutathione [periplasm]

46. H2O transport via diffusion (extracellular to periplasm)
   H2O [extracellular space] ⇌ H2O [periplasm]
   Genes: WP_036221831.1 or WP_036223491.1 or WP_051213609.1 (can also be spontaneous)

47. Hydrogen transport via diffusion (extracellular to periplasm)
   H2 [extracellular space] ⇌ H2 [periplasm]
   Genes: WP_036221831.1

48. 3-hydroxycinnamic acid transport via diffusion (extracellular to periplasm)
   3-hydroxycinnamic acid [extracellular space] ⇌ 3-hydroxycinnamic acid [periplasm]

49. Mercury (Hg+2) transport via diffusion (extracellular to periplasm)
   Hg2+ [extracellular space] ⇌ Hg2+ [periplasm]

50. L-histidine transport via diffusion (extracellular to periplasm)
   L-Histidine [extracellular space] ⇌ L-Histidine [periplasm]

51. Proton transport via diffusion (extracellular to periplasm)
   H+ [extracellular space] ⇌ H+ [periplasm]
   Genes: WP_036221831.1

52. Hexanoate transport via diffusion (extracellular to periplasm)
   Hexanoate (n-C6:0) [extracellular space] ⇌ Hexanoate (n-C6:0) [periplasm]

53. Hypoxanthine transport via diffusion (extracellular to periplasm)
   Hypoxanthine [extracellular space] ⇌ Hypoxanthine [periplasm]
   Genes: WP_036221831.1

54. L-isoleucine transport via diffusion (extracellular to periplasm)
   L-Isoleucine [extracellular space] ⇌ L-Isoleucine [periplasm]
   Genes: WP_036221831.1

55. Potassium transport via diffusion (extracellular to periplasm)
   Potassium [extracellular space] ⇌ Potassium [periplasm]
   Genes: WP_036221831.1

56. L-leucine transport via diffusion (extracellular to periplasm)
   L-Leucine [extracellular space] ⇌ L-Leucine [periplasm]
   Genes: WP_036221831.1

57. L-lysine transport via diffusion (extracellular to periplasm)
   L-Lysine [extracellular space] ⇌ L-Lysine [periplasm]
   Genes: WP_036221831.1

58. Methanol transport via diffusion (extracellular to periplasm)
   Methanol [extracellular space] ⇌ Methanol [periplasm]
   Genes: WP_036221831.1

59. L-methionine transport via diffusion (extracellular to periplasm)
   L-Methionine [extracellular space] ⇌ L-Methionine [periplasm]

60. Magnesium (Mg+2) transport via diffusion (extracellular to periplasm)
   Magnesium [extracellular space] ⇌ Magnesium [periplasm]
   Genes: WP_036221831.1

61. Manganese (Mn+2) transport via diffusion (extracellular to periplasm)
   Mn2+ [extracellular space] ⇌ Mn2+ [periplasm]
   Genes: WP_036221831.1

62. Molybdate transport via diffusion (extracellular to periplasm)
   Molybdate [extracellular space] ⇌ Molybdate [periplasm]
   Genes: WP_036221831.1

63. Sodium transport via diffusion (extracellular to periplasm)
   Sodium [extracellular space] ⇌ Sodium [periplasm]
   Genes: WP_036221831.1

64. Ammonia transport via diffusion (extracellular to periplasm)
   Ammonium [extracellular space] ⇌ Ammonium [periplasm]
   Genes: WP_036221831.1 (can also be spontaneous)

65. Nickel transport via diffusion (extracellular to periplasm)
   Nickel [extracellular space] ⇌ Nickel [periplasm]
   Genes: WP_036221831.1

66. Nitrite transport via diffusion (extracellular to periplasm)
   Nitrite [extracellular space] ⇌ Nitrite [periplasm]
   Genes: WP_036221831.1

67. Nitrate transport via diffusion (extracellular to periplasm)
   Nitrate [extracellular space] ⇌ Nitrate [periplasm]
   Genes: WP_036221831.1

68. Oxaloacetate transport via diffusion extracellular to periplasm, EC 5.3.2.2
   Oxaloacetate [extracellular space] ⇌ Oxaloacetate [periplasm]
   Genes: WP_084634258.1

69. Phosphate transport via diffusion (extracellular to periplasm)
   Phosphate [extracellular space] ⇌ Phosphate [periplasm]
   Genes: WP_036221831.1

70. Propionate transport via diffusion
   Propionate (n-C3:0) [extracellular space] ⇌ Propionate (n-C3:0) [periplasm]
   Genes: WP_036221831.1

71. 3-phenylpropionate transport via diffusion (extracellular to periplasm)
   Phenylpropanoate [extracellular space] ⇌ Phenylpropanoate [periplasm]

72. L-Prolinylglycine transport via diffusion (extracellular to periplasm)
   L-Prolinylglycine [extracellular space] ⇌ L-Prolinylglycine [periplasm]

73. L-proline transport via diffusion (extracellular to periplasm)
   L-Proline [extracellular space] ⇌ L-Proline [periplasm]

74. Putrescine transport via diffusion (extracellular to periplasm)
   Putrescine [extracellular space] ⇌ Putrescine [periplasm]

75. Pyruvate transport via diffusion (extracellular to periplasm)
   Pyruvate [extracellular space] ⇌ Pyruvate [periplasm]
   Genes: WP_036221831.1

76. Ribose transport via diffusion (extracellular to periplasm)
   D-Ribose [extracellular space] ⇌ D-Ribose [periplasm]

77. Sulfate transport via diffusion (extracellular to periplasm)
   Sulfate [extracellular space] ⇌ Sulfate [periplasm]
   Genes: WP_036221831.1

78. Spermidine transport via diffusion (extracellular to periplasm)
   Spermidine [extracellular space] ⇌ Spermidine [periplasm]

79. Sucrose transport transport via diffusion (extracellular to periplasm)
   Sucrose [extracellular space] ⇌ Sucrose [periplasm]

80. D-tartrate transport via diffusion (extracellular to periplasm)
   D-tartrate [extracellular space] ⇌ D-tartrate [periplasm]

81. Taurine transport via diffusion (extracellular to periplasm)
   Taurine [extracellular space] ⇌ Taurine [periplasm]
   Genes: WP_036221831.1

82. Tetrathionate transport via diffusion extracellular to periplasm
   Tetrathionate [extracellular space] ⇌ Tetrathionate [periplasm]
   Genes: WP_084634258.1

83. L-threonine transport via diffusion (extracellular to periplasm)
   L-Threonine [extracellular space] ⇌ L-Threonine [periplasm]

84. Thiosulfate transport via diffusion (extracellular to periplasm)
   Thiosulfate [extracellular space] ⇌ Thiosulfate [periplasm]
   Genes: WP_036221831.1

85. Urea transport via diffusion (extracellular to periplasm)
   Urea [extracellular space] ⇌ Urea [periplasm]

86. L-valine transport via diffusion (extracellular to periplasm)
   L-Valine [extracellular space] ⇌ L-Valine [periplasm]
   Genes: WP_036221831.1

87. Zinc (Zn+2) transport via diffusion (extracellular to periplasm)
   Zinc [extracellular space] ⇌ Zinc [periplasm]
   Genes: WP_036221831.1

Genes: WP_036220660.1, WP_084634258.1, WP_036221831.1, WP_036223491.1, WP_051213609.1